A KEGG organism pathway
Organism: Peribacillus frigoritolerans (Prokaryotes > Bacteria > Bacilli > Peribacillus)
Genes are placed on KEGG's reference pathway by orthology. The organism may not use every step.

Reaction sequence 1:
Step 1: L-Arginine => Agmatine. L-Arginine <=> Agmatine + CO2 (R00566, EC 4.1.1.19). Catalysed by arginine decarboxylase: L8956_07620.
Step 2: Agmatine => Putrescine. Agmatine + H2O <=> Putrescine + Urea (R01157, EC 3.5.3.11). Catalysed by agmatinase: speB (L8956_04540), speB (L8956_15540), speB (L8956_22855), speB (L8956_25830).
Step 3: New starting compound: S-Adenosyl-L-methionine => S-Adenosylmethioninamine. S-Adenosyl-L-methionine + H+ <=> S-Adenosylmethioninamine + CO2 (R00178, EC 4.1.1.50). Catalysed by S-adenosylmethionine decarboxylase: speD (L8956_12940), speD (L8956_18725).
Step 4: S-Adenosylmethioninamine + Putrescine => Spermidine. S-Adenosylmethioninamine + Putrescine <=> 5'-Methylthioadenosine + Spermidine (R01920, EC 2.5.1.16). Catalysed by spermidine synthase: speE (L8956_25835).

Reaction sequence 2:
Step 1: L-Ornithine <=> L-Glutamate 5-semialdehyde. L-Ornithine + 2-Oxoglutarate <=> L-Glutamate 5-semialdehyde + L-Glutamate (R00667, EC 2.6.1.13). Catalysed by ornithine--oxo-acid transaminase: L8956_19785.
Step 2: L-Glutamate 5-semialdehyde <=> (S)-1-Pyrroline-5-carboxylate. L-Glutamate 5-semialdehyde <=> (S)-1-Pyrroline-5-carboxylate + H2O (R03314). Non-enzymatic.
Step 3: (S)-1-Pyrroline-5-carboxylate <=> L-Proline. L-Proline + NAD+ <=> (S)-1-Pyrroline-5-carboxylate + NADH + H+ (R01248, EC 1.5.1.2). Catalysed by pyrroline-5-carboxylate reductase: proC (L8956_04970), proC (L8956_16595), proC (L8956_22350). Alternatively: L-Proline + NADP+ <=> (S)-1-Pyrroline-5-carboxylate + NADPH + H+ (R01251, EC 1.5.1.2). Catalysed by pyrroline-5-carboxylate reductase: proC.
Step 4: L-Proline => (S)-1-Pyrroline-5-carboxylate. L-Proline + Quinone <=> (S)-1-Pyrroline-5-carboxylate + Hydroquinone (R01253, EC 1.5.5.2). Catalysed by proline dehydrogenase: L8956_23850, L8956_24650.

Reaction sequence 3:
Step 1: L-Glutamate => L-Glutamyl 5-phosphate. ATP + L-Glutamate <=> ADP + L-Glutamyl 5-phosphate (R00239, EC 2.7.2.11). Catalysed by glutamate 5-kinase: proB (L8956_15695).
Step 2: L-Glutamyl 5-phosphate => L-Glutamate 5-semialdehyde. L-Glutamate 5-semialdehyde + Orthophosphate + NADP+ <=> L-Glutamyl 5-phosphate + NADPH + H+ (R03313, EC 1.2.1.41). Catalysed by glutamate-5-semialdehyde dehydrogenase: L8956_15690.
Step 3: L-Glutamate 5-semialdehyde <=> (S)-1-Pyrroline-5-carboxylate. L-Glutamate 5-semialdehyde <=> (S)-1-Pyrroline-5-carboxylate + H2O (R03314). Non-enzymatic.
Step 4: (S)-1-Pyrroline-5-carboxylate <=> L-Proline. Reaction R01251 (proC), as in step 3 of reaction sequence 2.

Further reactions:
* N4-Acetylaminobutanal => 4-Acetamidobutanoate. N4-Acetylaminobutanal + NAD+ + H2O <=> 4-Acetamidobutanoate + NADH + H+ (R05050, EC 1.2.1.3). Catalysed by aldehyde dehydrogenase (NAD+): L8956_05470, L8956_06970, L8956_13560.
* gamma-L-Glutamylputrescine => gamma-Glutamyl-gamma-aminobutyraldehyde. gamma-L-Glutamylputrescine + H2O + Oxygen <=> gamma-Glutamyl-gamma-aminobutyraldehyde + Ammonia + Hydrogen peroxide (R07415, EC 1.4.3.-). Catalysed by gamma-glutamylputrescine oxidase: L8956_04660.
* L-Glutamate 5-semialdehyde => L-Glutamate. L-Glutamate 5-semialdehyde + NADP+ + H2O <=> L-Glutamate + NADPH + H+ (R13148, EC 1.2.1.88). Catalysed by 1-pyrroline-5-carboxylate dehydrogenase: pruA (L8956_19790), pruA (L8956_23855).
* L-Arginine => L-Ornithine. L-Arginine + H2O <=> L-Ornithine + Urea (R00551, EC 3.5.3.1). Catalysed by arginase: rocF (L8956_00985), rocF (L8956_12270).
* N(omega)-Hydroxyarginine => Nitric oxide. 2 N(omega)-Hydroxyarginine + Reduced flavodoxin + 2 Oxygen <=> 2 L-Citrulline + 2 Nitric oxide + Oxidized flavodoxin + 2 H2O (R11713, EC 1.14.14.47). Catalysed by nitric-oxide synthase, bacterial: L8956_14020.
* L-Arginine => N(omega)-Hydroxyarginine. 2 L-Arginine + 2 Reduced flavodoxin + 2 Oxygen <=> 2 N(omega)-Hydroxyarginine + 2 Oxidized flavodoxin + 2 H2O (R11712, EC 1.14.14.47). Catalysed by nitric-oxide synthase, bacterial: L8956_14020.
* N-Carbamoylputrescine => Putrescine. N-Carbamoylputrescine + H2O <=> Putrescine + CO2 + Ammonia (R01152, EC 3.5.1.53). Catalysed by N-carbamoylputrescine amidase: L8956_05295.
* 4-Aminobutyraldehyde => 4-Aminobutanoate. 4-Aminobutyraldehyde + NADP+ + H2O <=> 4-Aminobutanoate + NADPH + H+ (R01986, EC 1.2.1.3). Catalysed by aldehyde dehydrogenase (NAD+): L8956_05470, L8956_06970, L8956_13560.
* 4-Aminobutyraldehyde => 4-Aminobutanoate. 4-Aminobutyraldehyde + NAD+ + H2O <=> 4-Aminobutanoate + NADH + H+ (R02549, EC 1.2.1.3). Catalysed by aldehyde dehydrogenase (NAD+): L8956_05470, L8956_06970, L8956_13560.
* Putrescine => N-Acetylputrescine. Acetyl-CoA + Putrescine <=> CoA + N-Acetylputrescine (R01154, EC 2.3.1.57). Catalysed by diamine N-acetyltransferase: L8956_09300.
* Putrescine => 4-Aminobutyraldehyde. Putrescine + 2-Oxoglutarate <=> 4-Aminobutyraldehyde + L-Glutamate (R01155, EC 2.6.1.82). Catalysed by putrescine aminotransferase: L8956_16160.
* Putrescine => 4-Aminobutyraldehyde. Putrescine + Pyruvate <=> 4-Aminobutyraldehyde + L-Alanine (R08714, EC 2.6.1.113). Catalysed by putrescine---pyruvate transaminase: L8956_03055.
* L-Glutamate 5-semialdehyde => L-Glutamate. L-Glutamate 5-semialdehyde + NAD+ + H2O <=> L-Glutamate + NADH + H+ (R00245, EC 1.2.1.88). Catalysed by 1-pyrroline-5-carboxylate dehydrogenase: pruA.
* (S)-1-Pyrroline-5-carboxylate => L-Glutamate. (S)-1-Pyrroline-5-carboxylate + NAD+ + 2 H2O <=> L-Glutamate + NADH + H+ (R00707, EC 1.2.1.88). Catalysed by 1-pyrroline-5-carboxylate dehydrogenase: pruA.
* L-Proline => Hydroxyproline. L-Proline + 2-Oxoglutarate + Oxygen <=> Hydroxyproline + Succinate + CO2 (R01252, EC 1.14.11.2). Catalysed by prolyl 4-hydroxylase: L8956_13090.
* L-1-Pyrroline-3-hydroxy-5-carboxylate => Hydroxyproline. Hydroxyproline + NAD+ <=> L-1-Pyrroline-3-hydroxy-5-carboxylate + NADH + H+ (R03291, EC 1.5.1.2). Catalysed by pyrroline-5-carboxylate reductase: proC.
* L-1-Pyrroline-3-hydroxy-5-carboxylate => Hydroxyproline. Hydroxyproline + NADP+ <=> L-1-Pyrroline-3-hydroxy-5-carboxylate + NADPH + H+ (R03293, EC 1.5.1.2). Catalysed by pyrroline-5-carboxylate reductase: proC.
* L-4-Hydroxyglutamate semialdehyde => L-erythro-4-Hydroxyglutamate. L-erythro-4-Hydroxyglutamate + NADH + H+ <=> L-4-Hydroxyglutamate semialdehyde + NAD+ + H2O (R05051, EC 1.2.1.88). Catalysed by 1-pyrroline-5-carboxylate dehydrogenase: pruA.
* L-erythro-4-Hydroxyglutamate => (4R)-4-Hydroxy-2-oxoglutarate. L-erythro-4-Hydroxyglutamate + 2-Oxoglutarate <=> (4R)-4-Hydroxy-2-oxoglutarate + L-Glutamate (R05052, EC 2.6.1.1). Catalysed by aspartate aminotransferase: L8956_15190, L8956_15955.
* L-erythro-4-Hydroxyglutamate => (4R)-4-Hydroxy-2-oxoglutarate. D-Aspartate + (4R)-4-Hydroxy-2-oxoglutarate <=> Oxaloacetate + L-erythro-4-Hydroxyglutamate (R05053, EC 2.6.1.21). Catalysed by D-alanine transaminase: dat (L8956_19215).
* L-1-Pyrroline-3-hydroxy-5-carboxylate => L-erythro-4-Hydroxyglutamate. L-1-Pyrroline-3-hydroxy-5-carboxylate + NAD+ + 2 H2O <=> L-erythro-4-Hydroxyglutamate + NADH + H+ (R04444, EC 1.2.1.88). Catalysed by 1-pyrroline-5-carboxylate dehydrogenase: pruA.
* L-1-Pyrroline-3-hydroxy-5-carboxylate => L-erythro-4-Hydroxyglutamate. L-1-Pyrroline-3-hydroxy-5-carboxylate + NADP+ + 2 H2O <=> L-erythro-4-Hydroxyglutamate + NADPH + H+ (R04445, EC 1.2.1.88). Catalysed by 1-pyrroline-5-carboxylate dehydrogenase: pruA.

Other genes on the map:
* L8956_01840: flavin monoamine oxidase family protein [K03334; EC 1.4.3.2]
* L8956_11895: flavin monoamine oxidase family protein [K03334; EC 1.4.3.2]

Name of this pathway: Arginine and proline metabolism - Peribacillus frigoritolerans
KEGG pathway pfri00330
Class: Metabolism > Amino acid metabolism

Modules complete in this genome:
* Polyamine biosynthesis, arginine => agmatine => putrescine => spermidine (M00133)
* Proline biosynthesis, glutamate => proline (M00015)
* Proline degradation, proline => glutamate (M00970)
* Proline metabolism (M00972)
